Cobalamin transport and metabolism - Streptomyces goshikiensis
KEGG pathway sgk04980
Organism: Streptomyces goshikiensis (Prokaryotes > Bacteria > Actinomycetota > Streptomyces)
The steps and any description are KEGG's general ones. This genome's genes are matched to them by orthology.
Class: Organismal Systems > Digestive system

Interactions and regulation (reference wiring, genes placed by orthology):
Key: -> activation, -| inhibition, => induced expression, =| repressed expression, --- binding, -+- dissociation, ..> indirect effect, -/- lost interaction, ... state change.
PET44_22355 [MMAB] -> Cob(II)alamin (binding/association)
Cobamide coenzyme -> scpA/PET44_24690 [MUT]
Cobamide coenzyme --- meaB
meaB --- scpA/PET44_24690 [MUT]

Genes:
PET44_22355: cob(I)yrinic acid a,c-diamide adenosyltransferase [K00798; EC 2.5.1.17]
meaB (PET44_22435): methylmalonyl Co-A mutase-associated GTPase MeaB [K07588; EC 3.6.5.-]
meaB (PET44_24680): methylmalonyl Co-A mutase-associated GTPase MeaB [K07588; EC 3.6.5.-]
scpA (PET44_24685): methylmalonyl-CoA mutase [K01847; EC 5.4.99.2]
PET44_24690: methylmalonyl-CoA mutase family protein [K01847; EC 5.4.99.2]
metH (PET44_33775): methionine synthase [K00548; EC 2.1.1.13]
metH (PET44_07215): methionine synthase [K00548; EC 2.1.1.13]
